aplp1
Organism: Danio rerio

Ligands in cell-cell communication lists:
appb: listed by ConnectomeDB2025; inferred from the human pair; PMID 19126676
sncga: listed by ConnectomeDB2025; inferred from the human pair; PMID 38821932